Hexose metabolism in Dyadobacter fermentans DSM 18053

Class: Carbohydrate metabolism. Proteins placed by automatic annotation (unreviewed entries).

Member: aldose 1-epimerase (EC 5.1.3.3). Genes: Dfer_2820 (C6W4D4)
  alpha-D-glucose = beta-D-glucose [RHEA:10264]
